Propanoyl-CoA degradation in Roseicyclus persicicus

Class: Metabolic intermediate metabolism. Proteins placed by automatic annotation (unreviewed entries).

Sub-pathway: succinyl-CoA from propanoyl-CoA
Step 1 of 3: propionyl-CoA carboxylase (EC 6.4.1.3). Genes: HCU73_02640 (A0A7X6GXI8)
  propanoyl-CoA + hydrogencarbonate + ATP = (S)-methylmalonyl-CoA + ADP + phosphate + H(+) [RHEA:23720]
